DUMP biosynthesis in Edolisoma coerulescens

Class: Pyrimidine metabolism. Proteins placed by automatic annotation (unreviewed entries).

Sub-pathway: dUMP from dCTP (dUTP route)
Step 2 of 2: dUTP diphosphatase (EC 3.6.1.23). Genes: Dut (EDOCOE_R06311, A0A7K9P118)
  dUTP + H2O = dUMP + diphosphate + H(+) [RHEA:10248]
